MapMan bin: RNA processing > RNA modification > RNA 5'-end processing > RNA 5'-end capping > mRNA capping enzyme
Species: Cucumis sativus
Database: MapMan bin assignment (MapMan store resource 536)
Identifier: 16.2.1.1.1
Parent bin: RNA processing > RNA modification > RNA 5'-end processing > RNA 5'-end capping

Genes assigned to this bin (1):
- csav3_4g025970
